Organism: Streptomyces aurantiacus JA 4570. Proteins placed by automatic annotation (unreviewed entries).

Sub-pathway: glycine from L-serine
Step 1 of 1: glycine hydroxymethyltransferase (EC 2.1.2.1). Genes: glyA (STRAU_6258, S3ZDI5), glyA (STRAU_5122, S3ZGJ9), glyA (STRAU_2976, S3ZL69)
  (6R)-5,10-methylene-5,6,7,8-tetrahydrofolate + glycine + H2O = (6S)-5,6,7,8-tetrahydrofolate + L-serine [RHEA:15481]

Pathway: glycine biosynthesis (amino-acid biosynthesis) in Streptomyces aurantiacus JA 4570.
